Monobactam biosynthesis - Methanothrix thermoacetophila
KEGG pathway mtp00261
Organism: Methanothrix thermoacetophila (Prokaryotes > Archaea > Methanobacteriota > Methanothrix)
The steps and any description are KEGG's general ones. This genome's genes are matched to them by orthology.
Class: Metabolism > Biosynthesis of other secondary metabolites

Reactions:
  L-Aspartate => 4-Phospho-L-aspartate. ATP + L-Aspartate <=> ADP + 4-Phospho-L-aspartate (R00480, EC 2.7.2.4). Catalysed by aspartate kinase: Mthe_1253.
  Pyruvate + L-Aspartate 4-semialdehyde => (2S,4S)-4-Hydroxy-2,3,4,5-tetrahydrodipicolinate. L-Aspartate 4-semialdehyde + Pyruvate <=> (2S,4S)-4-Hydroxy-2,3,4,5-tetrahydrodipicolinate + H2O (R10147, EC 4.3.3.7). Catalysed by 4-hydroxy-tetrahydrodipicolinate synthase: Mthe_0826.
  (2S,4S)-4-Hydroxy-2,3,4,5-tetrahydrodipicolinate => 2,3,4,5-Tetrahydrodipicolinate. 2,3,4,5-Tetrahydrodipicolinate + NAD+ + H2O <=> (2S,4S)-4-Hydroxy-2,3,4,5-tetrahydrodipicolinate + NADH + H+ (R04198, EC 1.17.1.8). Catalysed by 4-hydroxy-tetrahydrodipicolinate reductase: Mthe_0825.
  (2S,4S)-4-Hydroxy-2,3,4,5-tetrahydrodipicolinate => 2,3,4,5-Tetrahydrodipicolinate. 2,3,4,5-Tetrahydrodipicolinate + NADP+ + H2O <=> (2S,4S)-4-Hydroxy-2,3,4,5-tetrahydrodipicolinate + NADPH + H+ (R04199, EC 1.17.1.8). Catalysed by 4-hydroxy-tetrahydrodipicolinate reductase: Mthe_0825.

Other genes on the map:
  Mthe_1136: aspartate semialdehyde dehydrogenase [K00133; EC 1.2.1.11]
